A KEGG organism pathway
Organism: Idiomarina loihiensis GSL 199 (Prokaryotes > Bacteria > other Gammaproteobacteria > Idiomarina)
Genes are placed on KEGG's reference pathway by orthology. The organism may not use every step.

[Reaction sequence 1]
1. Phosphoenolpyruvate + D-Erythrose 4-phosphate => 2-Dehydro-3-deoxy-D-arabino-heptonate 7-phosphate. Phosphoenolpyruvate + D-Erythrose 4-phosphate + H2O <=> 2-Dehydro-3-deoxy-D-arabino-heptonate 7-phosphate + Orthophosphate (R01826, EC 2.5.1.54). Catalysed by 3-deoxy-7-phosphoheptulonate synthase: K734_06630.
2. 2-Dehydro-3-deoxy-D-arabino-heptonate 7-phosphate => 3-Dehydroquinate. 2-Dehydro-3-deoxy-D-arabino-heptonate 7-phosphate <=> 3-Dehydroquinate + Orthophosphate (R03083, EC 4.2.3.4). Catalysed by 3-dehydroquinate synthase: K734_12445.
3. 3-Dehydroquinate <=> 3-Dehydroshikimate. 3-Dehydroquinate <=> 3-Dehydroshikimate + H2O (R03084, EC 4.2.1.10). Catalysed by 3-dehydroquinate dehydratase II: K734_11500.
4. 3-Dehydroshikimate <=> Shikimate. Shikimate + NADP+ <=> 3-Dehydroshikimate + NADPH + H+ (R02413, EC 1.1.1.25). Catalysed by shikimate dehydrogenase: K734_00120.
5. Shikimate => Shikimate 3-phosphate. ATP + Shikimate <=> ADP + Shikimate 3-phosphate (R02412, EC 2.7.1.71). Catalysed by shikimate kinase: K734_12440.
6. Shikimate 3-phosphate <=> 5-O-(1-Carboxyvinyl)-3-phosphoshikimate. Phosphoenolpyruvate + Shikimate 3-phosphate <=> Orthophosphate + 5-O-(1-Carboxyvinyl)-3-phosphoshikimate (R03460, EC 2.5.1.19). Catalysed by 3-phosphoshikimate 1-carboxyvinyltransferase: K734_06820.
7. 5-O-(1-Carboxyvinyl)-3-phosphoshikimate => Chorismate. 5-O-(1-Carboxyvinyl)-3-phosphoshikimate <=> Chorismate + Orthophosphate (R01714, EC 4.2.3.5). Catalysed by chorismate synthase: K734_04480.

[Reaction sequence 2]
1. Chorismate => Anthranilate. Chorismate + Ammonia <=> Anthranilate + Pyruvate + H2O (R00985, EC 4.1.3.27). Catalysed by anthranilate synthase component I: K734_08820; anthranilate synthase component II: K734_08825. Alternatively: Chorismate + L-Glutamine <=> Anthranilate + Pyruvate + L-Glutamate (R00986, EC 4.1.3.27). Catalysed by anthranilate synthase component I: K734_08820; anthranilate synthase component II: K734_08825.
2. Anthranilate <=> N-(5-Phospho-D-ribosyl)anthranilate. N-(5-Phospho-D-ribosyl)anthranilate + Diphosphate <=> Anthranilate + 5-Phospho-alpha-D-ribose 1-diphosphate (R01073, EC 2.4.2.18). Catalysed by anthranilate phosphoribosyltransferase: K734_08830.
3. N-(5-Phospho-D-ribosyl)anthranilate <=> 1-(2-Carboxyphenylamino)-1-deoxy-D-ribulose 5-phosphate (R03509, EC 5.3.1.24). Catalysed by indole-3-glycerol phosphate synthase / phosphoribosylanthranilate isomerase: K734_08835.
4. 1-(2-Carboxyphenylamino)-1-deoxy-D-ribulose 5-phosphate <=> Indoleglycerol phosphate. 1-(2-Carboxyphenylamino)-1-deoxy-D-ribulose 5-phosphate <=> Indoleglycerol phosphate + CO2 + H2O (R03508, EC 4.1.1.48). Catalysed by indole-3-glycerol phosphate synthase / phosphoribosylanthranilate isomerase: K734_08835.
5. Indoleglycerol phosphate <=> L-Tryptophan. L-Serine + Indoleglycerol phosphate <=> L-Tryptophan + D-Glyceraldehyde 3-phosphate + H2O (R02722, EC 4.2.1.20). Catalysed by tryptophan synthase alpha chain: K734_08845; tryptophan synthase beta chain: K734_08840.

[Reaction sequence 3]
1. Chorismate <=> Prephenate (R01715, EC 5.4.99.5). Catalysed by chorismate mutase / prephenate dehydrogenase: tyrA (K734_08670).
2. Prephenate => Phenylpyruvate. Prephenate <=> Phenylpyruvate + H2O + CO2 (R01373, EC 4.2.1.51). Catalysed by prephenate dehydratase: K734_00190.
3. Phenylpyruvate <=> L-Phenylalanine. L-Phenylalanine + 2-Oxoglutarate <=> Phenylpyruvate + L-Glutamate (R00694, EC 2.6.1.1, 2.6.1.9). Catalysed by aspartate aminotransferase: K734_09015; histidinol-phosphate aminotransferase: K734_06825, K734_09245.

[Reaction sequence 4]
1. Chorismate <=> Prephenate. Reaction R01715 (tyrA), as in step 1 of reaction sequence 3.
2. Prephenate <=> 3-(4-Hydroxyphenyl)pyruvate. Prephenate + NAD+ <=> 3-(4-Hydroxyphenyl)pyruvate + CO2 + NADH + H+ (R01728, EC 1.3.1.12). Catalysed by chorismate mutase / prephenate dehydrogenase: tyrA.
3. 3-(4-Hydroxyphenyl)pyruvate <=> L-Tyrosine. L-Tyrosine + 2-Oxoglutarate <=> 3-(4-Hydroxyphenyl)pyruvate + L-Glutamate (R00734, EC 2.6.1.1, 2.6.1.9). Catalysed by aspartate aminotransferase: K734_09015; histidinol-phosphate aminotransferase: K734_06825, K734_09245.

[Further reactions]
* L-Arogenate => L-Phenylalanine. L-Arogenate <=> L-Phenylalanine + H2O + CO2 (R00691, EC 4.2.1.51). Catalysed by prephenate dehydratase: K734_00190.
* Indoleglycerol phosphate <=> Indole. Indoleglycerol phosphate <=> Indole + D-Glyceraldehyde 3-phosphate (R02340, EC 4.2.1.20). Catalysed by tryptophan synthase alpha chain: K734_08845; tryptophan synthase beta chain: K734_08840.
* Indole => L-Tryptophan. L-Serine + Indole <=> L-Tryptophan + H2O (R00674, EC 4.2.1.20). Catalysed by tryptophan synthase alpha chain: K734_08845; tryptophan synthase beta chain: K734_08840.
* L-Phenylalanine => L-Tyrosine. Tetrahydrobiopterin + L-Phenylalanine + Oxygen <=> Dihydrobiopterin + L-Tyrosine + H2O (R01795, EC 1.14.16.1). Catalysed by phenylalanine-4-hydroxylase: phhA (K734_03635).

[Compounds on the reference map, across all species]
Phosphoenolpyruvate; L-Tryptophan; L-Phenylalanine; L-Tyrosine; Anthranilate; 5-Phospho-alpha-D-ribose 1-diphosphate; Phenylpyruvate; 3,4-Dihydroxybenzoate; Chorismate; Prephenate; D-Erythrose 4-phosphate; Quinate; D-Fructose 1,6-bisphosphate; L-Aspartate 4-semialdehyde; Indole; Shikimate; 3-Hydroxybenzoate; L-Arogenate; 3-Dehydroquinate; D-Fructose 1-phosphate; 3-(4-Hydroxyphenyl)pyruvate; 5-O-(1-Carboxyvinyl)-3-phosphoshikimate; 1-(2-Carboxyphenylamino)-1-deoxy-D-ribulose 5-phosphate; 3-Dehydroshikimate; Shikimate 3-phosphate; Indoleglycerol phosphate; N-(5-Phospho-D-ribosyl)anthranilate; 2-Dehydro-3-deoxy-D-arabino-heptonate 7-phosphate; 6-Deoxy-5-ketofructose 1-phosphate; 2-Amino-3,7-dideoxy-D-threo-hept-6-ulosonic acid; L-Homophenylalanine; 2-Oxo-4-phenylbutyric acid; 2-Benzylmalic acid; 3-Benzylmalic acid; (4R,5R)-4,5-Dihydroxycyclohexa-1(6),2-diene-1-carboxylate

Name of this pathway: Phenylalanine, tyrosine and tryptophan biosynthesis - Idiomarina loihiensis GSL 199
KEGG pathway ili00400
Class: Metabolism > Amino acid metabolism

[Modules complete in this genome]
* Shikimate pathway, phosphoenolpyruvate + erythrose-4P => chorismate (M00022)
* Tryptophan biosynthesis, chorismate => tryptophan (M00023)

[Related pathways]
* Glycolysis / Gluconeogenesis; Pentose phosphate pathway; Ubiquinone and other terpenoid-quinone biosynthesis; Tyrosine metabolism; Phenylalanine metabolism; Benzoate degradation; Tryptophan metabolism; Folate biosynthesis
